Francisella orientalis FNO01
============================

Carbohydrate-active enzymes of this genome, by CAZy family (locus or protein name [GenBank protein]).
Taxonomy ID: 299583
Lineage: cellular organisms; Bacteria; Pseudomonadati; Pseudomonadota; Gammaproteobacteria; Thiotrichales; Francisellaceae; Francisella
Glycoside Hydrolases (GH) in 8 proteins; GlycosylTransferases (GT) in 29 proteins; Carbohydrate Esterases (CE) in 2 proteins; Auxiliary Activitys (AA) in 2 proteins; Carbohydrate-Binding Modules (CBM) in 3 proteins

GH3 (1): FNO01_0914 [AKU05423.1]
GH23 (1): FNO01_0481 (Slt2) [AKU05061.1]
GH73 (1): FNO01_1310 [AKU05725.1]
GH77 (1): FNO01_0508 [AKU05079.1]
GH102 (1): FNO01_1329 (MltA) [AKU05742.1]
GHnc (1): FNO01_1014 [AKU05493.1]
GT2 (13): FNO01_1474 [AKU05862.1]; FNO01_1489 [AKU05877.1]; FNO01_0285 [AKU04903.1]; FNO01_1468 [AKU05856.1]; FNO01_1464 [AKU05852.1]; FNO01_1471 [AKU05859.1]; FNO01_1448 (GtrB) [AKU05839.1]; FNO01_1645 [AKU06003.1]; FNO01_0543 (fragment) [AKU05104.1]; FNO01_1479 [AKU05867.1]; FNO01_1243 (WbyL) [AKU05669.1]; FNO01_1467 [AKU05855.1]; FNO01_1478 [AKU05866.1]
GT4 (6): FNO01_1466 [AKU05854.1]; FNO01_1240 (fragment) [AKU05666.1]; FNO01_1465 [AKU05853.1]; FNO01_1300 (LpcC) [AKU05717.1]; FNO01_1256 [AKU05680.1]; FNO01_1241 (fragment) [AKU05667.1]
GT5 (1): FNO01_0506 (GlgA) [AKU05077.1]
GT19 (1): FNO01_1562 (LpxB) [AKU05939.1]
GT28 (1): FNO01_1227 (MurG) [AKU05653.1]
GT30 (1): FNO01_1550 [AKU05928.1]
GT32 (1): FNO01_0110 [AKU04746.1]
GT35 (1): FNO01_0507 [AKU05078.1]
GT119 (1): FNO01_0541 (FtsW) [AKU05103.1]
GTnc (3): FNO01_0034 [AKU04685.1]; FNO01_1250 [AKU05675.1]; FNO01_1302 [AKU05719.1]
CE9 (1): FNO01_1145 [AKU05592.1]
CE11 (1): FNO01_0142 (LpxC) [AKU04774.1]
AA10 (1): FNO01_1570 (fragment) [AKU05947.1]
AA10+CBM73 (1): FNO01_1571 (fragment) [AKU05948.1]
CBM48+GH13 (2): FNO01_0502 [AKU05073.1]; FNO01_0503 (GlgB) [AKU05074.1]